# Sulfur relay system - Coxiella endosymbiont of Amblyomma nuttalli
KEGG pathway ceno04122
Organism: Coxiella endosymbiont of Amblyomma nuttalli (Prokaryotes > Bacteria > other Gammaproteobacteria > Coxiella)
Genes are placed on KEGG's reference pathway by orthology. The organism may not use every step.
Class: Genetic Information Processing > Folding, sorting and degradation

Ubiquitin and ubiquitin-like proteins (Ubls) are signalling messengers that control many cellular functions, such as cell proliferation, apoptosis, and DNA repair. It is suggested that Ub-protein modification evolved from prokaryotic sulfurtransfer systems. Molybdenum cofactor (Moco) and thiamin are sulfur-containing cofactors whose biosynthesis includes a key sulfur transfer step that uses unique sulfur carrier proteins, MoaD and ThiS. Ubiquitin, MoaD, and ThiS are all structurally related proteins whose C-termini are activated through adenylation by homologous E1-like enzymes. s2T biosynthesis may share similar chemistry with Moco and thiamin synthesis. In Saccharomyces cerevisiae, Urm1 and Uba4 function as part of a ubl protein conjugation system, though they have sequence homology to bacterial sulfur-transfer enzymes and the ability to function in sulfur transfer.

Interactions and regulation (reference wiring, genes placed by orthology):
* CEAn_00432 [iscS] activates CEAn_00466 [moeZR].

Genes:
* CEAn_00432: Cysteine desulfurase [K04487; EC 2.8.1.7]
* CEAn_00438: tRNA-specific 2-thiouridylase MnmA [K00566; EC 2.8.1.13]
* CEAn_00466: putative adenylyltransferase/sulfurtransferase MoeZ [K21147; EC 2.7.7.80, 2.7.7.-, 2.8.1.11, 2.8.1.-]
* CEAn_00526: hypothetical protein [K03154]
